Fatty acid metabolism in Oreochromis niloticus

Class: Lipid metabolism. Proteins placed by automatic annotation (unreviewed entries).

Member: palmitoyl-CoA hydrolase (EC 3.1.2.2). Genes: acot11b (I3J109), LOC100702233 (I3JY85)
  hexadecanoyl-CoA + H2O = hexadecanoate + CoA + H(+) [RHEA:16645]
  tetradecanoyl-CoA + H2O = tetradecanoate + CoA + H(+) [RHEA:40119]
  dodecanoyl-CoA + H2O = dodecanoate + CoA + H(+) [RHEA:30135]
  butanoyl-CoA + H2O = butanoate + CoA + H(+) [RHEA:40111]
Member. Genes: LOC100702233 (A0A669AW72)
  butanoyl-CoA + H2O = butanoate + CoA + H(+) [RHEA:40111]
Other members. Genes: peds1a (I3JK95), peds1b (I3KJ21)
